L-histidine biosynthesis in Clostridium paraputrificum

Class: Amino-acid biosynthesis. Proteins placed by automatic annotation (unreviewed entries).

Sub-pathway: L-histidine from 5-phospho-alpha-D-ribose 1-diphosphate
Step 1 of 9: ATP phosphoribosyltransferase (EC 2.4.2.17). Genes: hisG (CP373A1_09565, A0A173YEL3)
  1-(5-phospho-beta-D-ribosyl)-ATP + diphosphate = 5-phospho-alpha-D-ribose 1-diphosphate + ATP [RHEA:18473]
Step 2 of 9: phosphoribosyl-ATP diphosphatase (EC 3.6.1.31). Genes: hisE (CP373A1_09525, A0A174QG80)
  1-(5-phospho-beta-D-ribosyl)-ATP + H2O = 1-(5-phospho-beta-D-ribosyl)-5'-AMP + diphosphate + H(+) [RHEA:22828]
Step 3 of 9: phosphoribosyl-AMP cyclohydrolase (EC 3.5.4.19); phosphoribosyl-ATP diphosphatase (EC 3.6.1.31). Genes: hisI (CP373A1_09530, A0A173YE99)
  1-(5-phospho-beta-D-ribosyl)-5'-AMP + H2O = 1-(5-phospho-beta-D-ribosyl)-5-[(5-phospho-beta-D-ribosylamino)methylideneamino]imidazole-4-carboxamide [RHEA:20049]
  1-(5-phospho-beta-D-ribosyl)-ATP + H2O = 1-(5-phospho-beta-D-ribosyl)-5'-AMP + diphosphate + H(+) [RHEA:22828]
Step 4 of 9: 1-(5-phosphoribosyl)-5-[(5-phosphoribosylamino)methylideneamino]imidazole-4-carboxamide isomerase (EC 5.3.1.16). Genes: hisA (CP373A1_09540, A0A173YC81)
  1-(5-phospho-beta-D-ribosyl)-5-[(5-phospho-beta-D-ribosylamino)methylideneamino]imidazole-4-carboxamide = 5-[(5-phospho-1-deoxy-D-ribulos-1-ylimino)methylamino]-1-(5-phospho-beta-D-ribosyl)imidazole-4-carboxamide [RHEA:15469]
Step 5 of 9: imidazole glycerol-phosphate synthase (EC 4.3.2.10). Genes: hisF (CP373A1_09535, A0A173YFY7)
  5-[(5-phospho-1-deoxy-D-ribulos-1-ylimino)methylamino]-1-(5-phospho-beta-D-ribosyl)imidazole-4-carboxamide + L-glutamine = D-erythro-1-(imidazol-4-yl)glycerol 3-phosphate + 5-amino-1-(5-phospho-beta-D-ribosyl)imidazole-4-carboxamide + L-glutamate + H(+) [RHEA:24793]
Step 5 of 9: imidazole glycerol-phosphate synthase (EC 4.3.2.10); glutaminase (EC 3.5.1.2). Genes: hisH (CP373A1_09545, A0A1B8RPJ9)
  5-[(5-phospho-1-deoxy-D-ribulos-1-ylimino)methylamino]-1-(5-phospho-beta-D-ribosyl)imidazole-4-carboxamide + L-glutamine = D-erythro-1-(imidazol-4-yl)glycerol 3-phosphate + 5-amino-1-(5-phospho-beta-D-ribosyl)imidazole-4-carboxamide + L-glutamate + H(+) [RHEA:24793]
  L-glutamine + H2O = L-glutamate + NH4(+) [RHEA:15889]
Step 6 of 9: imidazoleglycerol-phosphate dehydratase (EC 4.2.1.19). Genes: hisB (CP373A1_09550, A0A173YES4)
  D-erythro-1-(imidazol-4-yl)glycerol 3-phosphate = 3-(imidazol-4-yl)-2-oxopropyl phosphate + H2O [RHEA:11040]
Step 8 of 9: histidinol-phosphatase (EC 3.1.3.15). Genes: CP373A1_15885 (A0A174H3S7), CP373A1_02195 (A0A174R859)
  L-histidinol phosphate + H2O = L-histidinol + phosphate [RHEA:14465]
Step 9 of 9: histidinol dehydrogenase (EC 1.1.1.23). Genes: hisD (CP373A1_09560, A0A173YF25)
  L-histidinol + 2 NAD(+) + H2O = L-histidine + 2 NADH + 3 H(+) [RHEA:20641]

Not placed at a step:
Other members. Genes: hisZ (CP373A1_09570, A0A173YFE9)
